# Map2k7
Organism: Mus musculus (translated from human by orthology)
Modification: phosphorylation
Evidence: text mining, prediction, high-throughput screens or automatic expansion of pathway diagrams; not curated as such by hand; the effect may be indirect
Protein name: Dual specificity mitogen-activated protein kinase kinase 7

Proteins and sites reported downstream:
Stat3: Tyr704 [BEL-Large-Corpus; PMID 10521505]; Tyr705 [BEL-Large-Corpus; PMID 10521505]